# Butanoate metabolism - Leuconostoc kimchii
KEGG pathway lki00650
Organism: Leuconostoc kimchii (Prokaryotes > Bacteria > Bacilli > Leuconostoc)
Projected from a reference pathway through KEGG orthologs, so not all of it need apply to this organism.
Only part of this genome's gene assignments is listed here.
Class: Metabolism > Carbohydrate metabolism

[Reactions]
* Acetoacetyl-CoA + Acetyl-CoA => (S)-3-Hydroxy-3-methylglutaryl-CoA. (S)-3-Hydroxy-3-methylglutaryl-CoA + CoA <=> Acetyl-CoA + H2O + Acetoacetyl-CoA (R01978, EC 2.3.3.10). Catalysed by hydroxymethylglutaryl-CoA synthase: LKI_01130.
* Succinate semialdehyde => Succinate. Succinate semialdehyde + NAD+ + H2O <=> Succinate + NADH + H+ (R00713, EC 1.2.1.16). Catalysed by succinate-semialdehyde dehydrogenase / glutarate-semialdehyde dehydrogenase: LKI_08010.
* Succinate semialdehyde => Succinate. Succinate semialdehyde + NADP+ + H2O <=> Succinate + NADPH + H+ (R00714, EC 1.2.1.16, 1.2.1.79). Catalysed by succinate-semialdehyde dehydrogenase / glutarate-semialdehyde dehydrogenase: LKI_08010.
* Pyruvate => (S)-2-Acetolactate. (S)-2-Acetolactate + CO2 <=> 2 Pyruvate (R00226, EC 2.2.1.6). Catalysed by acetolactate synthase I/II/III large subunit: LKI_07840.
* (S)-2-Acetolactate => (R)-Acetoin. (S)-2-Acetolactate <=> (R)-Acetoin + CO2 (R02948, EC 4.1.1.5). Catalysed by acetolactate decarboxylase: LKI_02730.
* (R)-Acetoin <=> (R,R)-Butane-2,3-diol. (R,R)-Butane-2,3-diol + NAD+ <=> (R)-Acetoin + NADH + H+ (R02946, EC 1.1.1.4). Catalysed by (R,R)-butanediol dehydrogenase / meso-butanediol dehydrogenase / diacetyl reductase: LKI_10090; meso-butanediol dehydrogenase / (S,S)-butanediol dehydrogenase / diacetyl reductase: LKI_00845, LKI_02490, LKI_04070.
* Diacetyl => (R)-Acetoin. (R)-Acetoin + NAD+ <=> Diacetyl + NADH + H+ (R02855, EC 1.1.1.303). Catalysed by (R,R)-butanediol dehydrogenase / meso-butanediol dehydrogenase / diacetyl reductase: LKI_10090; meso-butanediol dehydrogenase / (S,S)-butanediol dehydrogenase / diacetyl reductase: LKI_00845, LKI_02490, LKI_04070.
* Diacetyl => (S)-Acetoin. Diacetyl + NADH + H+ <=> (S)-Acetoin + NAD+ (R09078, EC 1.1.1.304). Catalysed by meso-butanediol dehydrogenase / (S,S)-butanediol dehydrogenase / diacetyl reductase: LKI_00845, LKI_02490, LKI_04070.
* (S)-Acetoin <=> (S,S)-Butane-2,3-diol. (S,S)-Butane-2,3-diol + NAD+ <=> (S)-Acetoin + NADH + H+ (R03707, EC 1.1.1.76). Catalysed by meso-butanediol dehydrogenase / (S,S)-butanediol dehydrogenase / diacetyl reductase: LKI_00845, LKI_02490, LKI_04070.
* Butanal => Butanoyl-CoA. Butanal + CoA + NAD+ <=> Butanoyl-CoA + NADH + H+ (R01172, EC 1.2.1.10). Catalysed by acetaldehyde dehydrogenase / alcohol dehydrogenase: LKI_04135.
* meso-2,3-Butanediol <=> (S)-Acetoin. meso-2,3-Butanediol + NAD+ <=> (S)-Acetoin + NADH + H+ (R10504, EC 1.1.1.-). Catalysed by (R,R)-butanediol dehydrogenase / meso-butanediol dehydrogenase / diacetyl reductase: LKI_10090.
* meso-2,3-Butanediol <=> (R)-Acetoin. meso-2,3-Butanediol + NAD+ <=> (R)-Acetoin + NADH + H+ (R10505, EC 1.1.1.-). Catalysed by meso-butanediol dehydrogenase / (S,S)-butanediol dehydrogenase / diacetyl reductase: LKI_00845, LKI_02490, LKI_04070.
